Target: Znf462
Organism: Mus musculus (translated from human by orthology)
Evidence: text mining, prediction, high-throughput screens or automatic expansion of pathway diagrams; not curated as such by hand
Identifier: B1AWL2
Protein name: Zinc finger protein 462

Text-mined or predicted regulation:
Transcription factors without a cited paper, each regulates transcription of Znf462: Ahr, Eomes, Fos, Hnf1b, Nanog, Onecut1, Pdx1, Pgr, Pou5f1, Smad3, Sox2, Tbx21, Tp63, Tp73, Zzz3 [ReMap, DoRothEA confidence D]; Atf2 [HOCOMOCO, ReMap, DoRothEA confidence C]; E2f4, Egr1, Gata2, Hnf4a, Runx1, Stat1, Tfap2c [PAZAR, DoRothEA confidence D]; Foxa1 [JASPAR, PAZAR, DoRothEA confidence C]; Gata3 [PAZAR, ReMap, DoRothEA confidence B]; Znf263 [ENCODE-proximal]